MapMan bin: Redox homeostasis > tocopherol biosynthesis > MPBQ-methyltransferase (VTE3)
Species: Chenopodium quinoa
Database: MapMan bin assignment (PLAZA 5.0)
Identifier: 10.6.4
Parent bin: Redox homeostasis > tocopherol biosynthesis

Genes assigned to this bin (2):
- AUR62032275
- LOC110734434 (2-methyl-6-phytyl-1,4-hydroquinone methyltransferase, chloroplastic)
